Selenocysteinyl-tRNA(Sec) biosynthesis in Mycolicibacterium neoaurum VKM Ac-1815D

Class: Aminoacyl-tRNA biosynthesis. Proteins placed by automatic annotation (unreviewed entries).

Sub-pathway: L-seryl-tRNA(Sec) from L-serine and tRNA(Sec)
Step 1 of 1: serine--tRNA ligase (EC 6.1.1.11). Genes: serS (D174_00515, V5X669)
  tRNA(Sec) + L-serine + ATP = L-seryl-tRNA(Sec) + AMP + diphosphate + H(+) [RHEA:42580]
  tRNA(Ser) + L-serine + ATP = L-seryl-tRNA(Ser) + AMP + diphosphate + H(+) [RHEA:12292]
